# Cell wall organisation > hemicellulose > xylan > biosynthesis > glucuronosyltransferase activities > glucuronoxylan glucuronosyltransferase (IRX7)

Organism: Populus trichocarpa
Source: MapMan bin assignment (PLAZA 5.0)

Genes assigned to this bin (1):
- LOC7463315 (probable glucuronoxylan glucuronosyltransferase IRX7)

Identifier: 21.2.2.1.2.2
Parent bin: Cell wall organisation > hemicellulose > xylan > biosynthesis > glucuronosyltransferase activities
